Lipid metabolism > galactolipid and sulfolipid biosynthesis > plastidial UDP-glucose pyrophosphorylase
Solanum lycopersicum, MapMan bin assignment (PLAZA 5.0)

Identifier: 5.3.5
Parent bin: Lipid metabolism > galactolipid and sulfolipid biosynthesis

Genes assigned to this bin (1):
- LOC101246145 (UTP--glucose-1-phosphate uridylyltransferase 3, chloroplastic)
